Transport, periplasmatic in Rhizobium leguminosarum bv phaseoli CCGM1 (part 1 of 2)
Subsystem of AGORA2 Rhizobium leguminosarum bv phaseoli CCGM1, a genome-scale metabolic model of Rhizobium leguminosarum bv phaseoli CCGM1, version 2.01. It holds 243 reactions.

1. 1,5-Diaminopentane diffusion extracellular to periplasm (15DAPtex)
   1,5-Diaminopentane [extracellular space] <=> 1,5-Diaminopentane [periplasm]

2. Lysine/Cadaverine antiporter, periplasmatic (CADVtpp)
   1,5-Diaminopentane [cytosol] + proton [periplasm] + L-lysine [periplasm] <=> 1,5-Diaminopentane [periplasm] + proton [cytosol] + L-lysine [cytosol]

3. L-lysine reversible transport via proton symport, periplasmatic (LYSt2rpp)
   proton [periplasm] + L-lysine [periplasm] <=> proton [cytosol] + L-lysine [cytosol]

4. L-lysine transport out via proton antiport (cytoplasm to extracellular), periplasmatic (LYSt3pp)
   proton [periplasm] + L-lysine [cytosol] => proton [cytosol] + L-lysine [periplasm]

5. L-lysine diffusion extracellular to periplasm (LYS_Ltex)
   L-lysine [extracellular space] <=> L-lysine [periplasm]

6. 1,5-Diaminopentane (cadaverine) export, periplasmatic (15DAPtpp)
   1,5-Diaminopentane [cytosol] => 1,5-Diaminopentane [periplasm]

7. meso-2,6-Diaminoheptanedioate diffusion extracellular to periplasm (26DAP_Mtex)
   meso-2,6-Diaminoheptanedioate [extracellular space] <=> meso-2,6-Diaminoheptanedioate [periplasm]

8. meso-2,6-Diaminoheptanedioate transport via proton symport, reversible, periplasmatic (26DAPt2rpp)
   meso-2,6-Diaminoheptanedioate [periplasm] + proton [periplasm] <=> meso-2,6-Diaminoheptanedioate [cytosol] + proton [cytosol]

9. 2-Hydroxyphenylacetate diffusion extracellular to periplasm (2HYOXPLACtex)
   2-Hydroxyphenylacetate [extracellular space] <=> 2-Hydroxyphenylacetate [periplasm]

10. 2-Hydroxyphenylacetate transport in via proton symport reversible, periplasmatic (2HYOXPLACt2rpp)
   2-Hydroxyphenylacetate [periplasm] + proton [periplasm] <=> 2-Hydroxyphenylacetate [cytosol] + proton [cytosol]

11. 4-hydroxyphenylacetate diffusion extracellular to periplasm (4HPHACtex)
   4-hydroxyphenylacetate [extracellular space] <=> 4-hydroxyphenylacetate [periplasm]

12. hydroxyphenylacetate transport in via proton symporter, periplasmatic (HPACt2rpp)
   4-hydroxyphenylacetate [periplasm] + proton [periplasm] <=> 4-hydroxyphenylacetate [cytosol] + proton [cytosol]

13. L-alanyl-L-aspartate diffusion extracellular to periplasm (ALAASPtex)
   L-alanyl-L-aspartate [extracellular space] <=> L-alanyl-L-aspartate [periplasm]

14. L-alanyl-L-aspartate transport via ABC system, periplasmatic (ALAASPabcpp)
   L-alanyl-L-aspartate [periplasm] + ATP [cytosol] + Water [cytosol] => ADP [cytosol] + L-alanyl-L-aspartate [cytosol] + proton [cytosol] + hydrogenphosphate [cytosol]

15. L-alanyl-L-glutamine diffusion extracellular to periplasm (ALAGLNtex)
   L-alanyl-L-glutamine [extracellular space] <=> L-alanyl-L-glutamine [periplasm]

16. L-alanyl-L-glutamine transport via ABC system, periplasmatic (ALAGLNabcpp)
   L-alanyl-L-glutamine [periplasm] + ATP [cytosol] + Water [cytosol] => ADP [cytosol] + L-alanyl-L-glutamine [cytosol] + proton [cytosol] + hydrogenphosphate [cytosol]

17. L-alanyl-L-glutamate diffusion extracellular to periplasm (ALAGLUtex)
   L-alanyl-L-glutamate [extracellular space] <=> L-alanyl-L-glutamate [periplasm]

18. L-alanyl-L-glutamate transport via ABC system, periplasmatic (ALAGLUabcpp)
   L-alanyl-L-glutamate [periplasm] + ATP [cytosol] + Water [cytosol] => ADP [cytosol] + L-alanyl-L-glutamate [cytosol] + proton [cytosol] + hydrogenphosphate [cytosol]

19. L-alanylglycine diffusion extracellular to periplasm (ALAGLYtex)
   L-alanylglycine [extracellular space] <=> L-alanylglycine [periplasm]

20. L-alanylglycine transport via ABC system, periplasmatic (ALAGLYabcpp)
   L-alanylglycine [periplasm] + ATP [cytosol] + Water [cytosol] => ADP [cytosol] + L-alanylglycine [cytosol] + proton [cytosol] + hydrogenphosphate [cytosol]

21. L-alanyl-L-histidine diffusion extracellular to periplasm (ALAHIStex)
   L-alanyl-L-histidine [extracellular space] <=> L-alanyl-L-histidine [periplasm]

22. L-alanyl-L-histidine transport via ABC system, periplasmatic (ALAHISabcpp)
   L-alanyl-L-histidine [periplasm] + ATP [cytosol] + Water [cytosol] => ADP [cytosol] + L-alanyl-L-histidine [cytosol] + proton [cytosol] + hydrogenphosphate [cytosol]

23. L-alanyl-L-leucine diffusion extracellular to periplasm (ALALEUtex)
   L-alanyl-L-leucine [extracellular space] <=> L-alanyl-L-leucine [periplasm]

24. L-alanyl-L-leucine transport via ABC system, periplasmatic (ALALEUabcpp)
   L-alanyl-L-leucine [periplasm] + ATP [cytosol] + Water [cytosol] => ADP [cytosol] + L-alanyl-L-leucine [cytosol] + proton [cytosol] + hydrogenphosphate [cytosol]

25. L-alanyl-L-threonine diffusion extracellular to periplasm (ALATHRtex)
   L-alanyl-L-threonine [extracellular space] <=> L-alanyl-L-threonine [periplasm]

26. L-alanyl-L-threonine transport via ABC system, periplasmatic (ALATHRabcpp)
   L-alanyl-L-threonine [periplasm] + ATP [cytosol] + Water [cytosol] => ADP [cytosol] + L-alanyl-L-threonine [cytosol] + proton [cytosol] + hydrogenphosphate [cytosol]

27. L-alanine diffusion extracellular to periplasm (ALA_Ltex)
   L-alanine [extracellular space] <=> L-alanine [periplasm]

28. L-Alanine Reversible Transport via Proton Symport, periplasmatic (ALAt2rpp)
   L-alanine [periplasm] + proton [periplasm] <=> L-alanine [cytosol] + proton [cytosol]

29. Allantoin diffusion extracellular to periplasm (ALLTNtex)
   Allantoin [extracellular space] <=> Allantoin [periplasm]

30. Allatoin transport in via proton symport, periplasmatic (ALLTNt2rpp)
   Allantoin [periplasm] + proton [periplasm] <=> Allantoin [cytosol] + proton [cytosol]

31. Arabinotriose diffusion extracellular to periplasm (ARABTTRtex)
   Arabinotriose [extracellular space] <=> Arabinotriose [periplasm]

32. D-Arabinose diffusion extracellular to periplasm (ARAB_Dtex)
   D-Arabinose [extracellular space] <=> D-Arabinose [periplasm]

33. D-Arabinose transport via proton symport, periplasmatic (ARABDt2pp)
   D-Arabinose [periplasm] + proton [periplasm] <=> D-Arabinose [cytosol] + proton [cytosol]

34. L-arabinose diffusion extracellular to periplasm (ARAB_Ltex)
   L-arabinose [extracellular space] <=> L-arabinose [periplasm]

35. L-arabinose transport via ABC system, periplasmatic (ARBabcpp), EC 3.6.3.17
   L-arabinose [periplasm] + ATP [cytosol] + Water [cytosol] => ADP [cytosol] + L-arabinose [cytosol] + proton [cytosol] + hydrogenphosphate [cytosol]

36. L-arginine diffusion extracellular to periplasm (ARG_Ltex)
   L-arginine [extracellular space] <=> L-arginine [periplasm]

37. L-arganine reversible transport via proton symport, periplasmatic (ARGt2rpp)
   L-arginine [periplasm] + proton [periplasm] <=> L-arginine [cytosol] + proton [cytosol]

38. L-asparagine diffusion extracellular to periplasm (ASN_Ltex)
   L-asparagine [extracellular space] <=> L-asparagine [periplasm]

39. L-asparagine reversible transport via proton symport, periplasmatic (ASNt2rpp)
   L-asparagine [periplasm] + proton [periplasm] <=> L-asparagine [cytosol] + proton [cytosol]

40. L-aspartate diffusion extracellular to periplasm (ASP_Ltex)
   L-aspartate [extracellular space] <=> L-aspartate [periplasm]

41. L-aspartate transport via ABC system, periplasmatic (ASPabcpp), EC 3.6.3.21
   L-aspartate [periplasm] + ATP [cytosol] + Water [cytosol] => ADP [cytosol] + L-aspartate [cytosol] + proton [cytosol] + hydrogenphosphate [cytosol]

42. Biotin diffusion extracellular to periplasm (BTNtex)
   Biotin [extracellular space] <=> Biotin [periplasm]

43. Biotin transport via ABC system, periplasmatic (BTNabcpp)
   ATP [cytosol] + Biotin [periplasm] + Water [cytosol] => ADP [cytosol] + Biotin [cytosol] + proton [cytosol] + hydrogenphosphate [cytosol]

44. butanesulfonate diffusion extracellular to periplasm (BUTSO3tex)
   butanesulfonate [extracellular space] <=> butanesulfonate [periplasm]

45. butanesulfonate transport via ABC system, periplasmatic (BUTSO3abcpp)
   ATP [cytosol] + butanesulfonate [periplasm] + Water [cytosol] => ADP [cytosol] + butanesulfonate [cytosol] + proton [cytosol] + hydrogenphosphate [cytosol]

46. Benzamide transport via proton symport, periplasm (BZAMt2rpp)
   Benzamide [periplasm] + proton [periplasm] <=> Benzamide [cytosol] + proton [cytosol]

47. beta-glucuronidase reaction product export Benzoate, periplasmatic (BZtepp)
   benzoate [cytosol] => benzoate [periplasm]

48. benzoate diffusion extracellular to periplasm (BZtex)
   benzoate [extracellular space] <=> benzoate [periplasm]

49. calcium(2+) diffusion extracellular to periplasm (CA2tex), EC 3.6.3.8
   calcium(2+) [extracellular space] <=> calcium(2+) [periplasm]

50. Calcium transport via proton antiport, irreversible, periplasmatic (CAt4ipp)
   calcium(2+) [periplasm] + proton [cytosol] => calcium(2+) [cytosol] + proton [periplasm]

51. cadmium transport out via ABC system, periplasmatic (CD2abc1pp)
   ATP [cytosol] + Cadmium [cytosol] + Water [cytosol] => ADP [cytosol] + Cadmium [periplasm] + proton [cytosol] + hydrogenphosphate [cytosol]

52. cadmium transport out via antiport, reversible, periplasmatic (CD2t6rpp)
   Cadmium [cytosol] + proton [periplasm] + potassium [periplasm] <=> Cadmium [periplasm] + proton [cytosol] + potassium [cytosol]

53. Cadmium diffusion extracellular to periplasm (CD2tex)
   Cadmium [extracellular space] <=> Cadmium [periplasm]

54. potassium transport via uniport reversible (facilitated diffusion), periplasmatic (Kt1rpp)
   potassium [periplasm] <=> potassium [cytosol]

55. ZN2t4, periplasmatic (ZN2t4pp)
   proton [periplasm] + potassium [periplasm] + Zinc [cytosol] <=> proton [cytosol] + potassium [cytosol] + Zinc [periplasm]

56. Zinc diffusion extracellular to periplasm (ZN2tex)
   Zinc [extracellular space] <=> Zinc [periplasm]

57. zinc transport via ABC system, periplasmatic (ZNabcpp), EC 3.6.3.5
   ATP [cytosol] + Water [cytosol] + Zinc [periplasm] => ADP [cytosol] + proton [cytosol] + hydrogenphosphate [cytosol] + Zinc [cytosol]

58. L-cysteinylglycine diffusion extracellular to periplasm (CGLYtex)
   L-cysteinylglycine [extracellular space] <=> L-cysteinylglycine [periplasm]

59. L-cysteinylglycine transport via ABC system, periplasmatic (CGLYabcpp)
   ATP [cytosol] + L-cysteinylglycine [periplasm] + Water [cytosol] => ADP [cytosol] + L-cysteinylglycine [cytosol] + proton [cytosol] + hydrogenphosphate [cytosol]

60. Citrate diffusion extracellular to periplasm (CITtex)
   Citrate [extracellular space] <=> Citrate [periplasm]

61. iron (III) dicitrate transport via ABC system, periplasmatic (FEDCabcpp)
   ATP [cytosol] + 2 Citrate [periplasm] + Fe3+ [periplasm] + Water [cytosol] => ADP [cytosol] + 2 Citrate [cytosol] + Fe3+ [cytosol] + proton [cytosol] + hydrogenphosphate [cytosol]

62. Chloride diffusion extracellular to periplasm (CLtex)
   Chloride [extracellular space] <=> Chloride [periplasm]

63. Major Facilitator(MFS) TCDB:2.A.1.14.6, periplasmatic (r2137pp)
   Chloride [periplasm] <=> Chloride [cytosol]

64. carbon dioxide diffusion extracellular to periplasm (CO2tex)
   Carbon dioxide [extracellular space] <=> Carbon dioxide [periplasm]

65. CO2 Transporter via Diffusion, periplasmatic (CO2tpp)
   Carbon dioxide [periplasm] <=> Carbon dioxide [cytosol]

66. Co2+ diffusion extracellular to periplasm (COBALT2tex)
   Co2+ [extracellular space] <=> Co2+ [periplasm]

67. cobalt transport in/out via permease (no H+), periplasmatic (COBALTt5pp)
   Co2+ [cytosol] <=> Co2+ [periplasm]

68. cytosine diffusion extracellular to periplasm (CSNtex)
   cytosine [extracellular space] <=> cytosine [periplasm]

69. cytosine transport inout via proton symporter, periplasmatic (CSNt6pp)
   cytosine [periplasm] + proton [periplasm] <=> cytosine [cytosol] + proton [cytosol]

70. Cu2+ diffusion extracellular to periplasm (CU2tex)
   Cu2+ [extracellular space] <=> Cu2+ [periplasm]

71. Copper transport via ABC system, periplasmatic (Cuabcpp)
   ATP [cytosol] + Cu2+ [periplasm] + Water [cytosol] => ADP [cytosol] + Cu2+ [cytosol] + proton [cytosol] + hydrogenphosphate [cytosol]

72. Copper export via ATPase, periplasmatic (Cut1pp)
   ATP [cytosol] + Cu2+ [cytosol] + Water [cytosol] => ADP [cytosol] + Cu2+ [periplasm] + proton [cytosol] + hydrogenphosphate [cytosol]

73. L-cysteine diffusion extracellular to periplasm (CYS_Ltex)
   L-cysteine [extracellular space] <=> L-cysteine [periplasm]

74. L-cysteine reversible transport via proton symport, periplasmatic (CYSt2rpp)
   L-cysteine [periplasm] + proton [periplasm] <=> L-cysteine [cytosol] + proton [cytosol]

75. 2-deoxy-D-ribose diffusion extracellular to periplasm (DRIBtex)
   2-deoxy-D-ribose [extracellular space] <=> 2-deoxy-D-ribose [periplasm]

76. Deoxyribose transport via ABC system, periplasmatic (DRIBabcpp)
   ATP [cytosol] + 2-deoxy-D-ribose [periplasm] + Water [cytosol] => ADP [cytosol] + 2-deoxy-D-ribose [cytosol] + proton [cytosol] + hydrogenphosphate [cytosol]

77. Erythritol diffusion extracellular to periplasm (ETHRTLtex)
   Erythritol [extracellular space] <=> Erythritol [periplasm]

78. Erythritol transport via ABC system, periplasmatic (ETHRTLabcpp)
   ATP [cytosol] + Erythritol [periplasm] + Water [cytosol] => ADP [cytosol] + Erythritol [cytosol] + proton [cytosol] + hydrogenphosphate [cytosol]

79. ethanesulfonate diffusion extracellular to periplasm (ETHSO3tex)
   ethanesulfonate [extracellular space] <=> ethanesulfonate [periplasm]

80. ethanesulfonate transport via ABC system, periplasmatic (ETHSO3abcpp)
   ATP [cytosol] + ethanesulfonate [periplasm] + Water [cytosol] => ADP [cytosol] + ethanesulfonate [cytosol] + proton [cytosol] + hydrogenphosphate [cytosol]

81. Fe2+ diffusion extracellular to periplasm (FE2tex)
   Fe2+ [extracellular space] <=> Fe2+ [periplasm]

82. iron (II) transport via ABC system, periplasmatic (FE2abcpp)
   ATP [cytosol] + Fe2+ [periplasm] + Water [cytosol] => ADP [cytosol] + Fe2+ [cytosol] + proton [cytosol] + hydrogenphosphate [cytosol]

83. Fe3+ diffusion extracellular to periplasm (FE3tex)
   Fe3+ [extracellular space] <=> Fe3+ [periplasm]

84. iron (III) transport via ABC system, periplasmatic (FE3abcpp), EC 3.6.3.30
   ATP [cytosol] + Fe3+ [periplasm] + Water [cytosol] => ADP [cytosol] + Fe3+ [cytosol] + proton [cytosol] + hydrogenphosphate [cytosol]

85. Ferrichrome diffusion extracellular to periplasm (FECRMtex)
   Ferrichrome [extracellular space] <=> Ferrichrome [periplasm]

86. Ferrichrome transport via ABC module, periplasmatic (FECRMabcpp), EC 3.6.3.34
   ATP [cytosol] + Ferrichrome [periplasm] + Water [cytosol] => ADP [cytosol] + Ferrichrome [cytosol] + proton [cytosol] + hydrogenphosphate [cytosol]

87. Fumarate diffusion extracellular to periplasm (FUMtex)
   Fumarate [extracellular space] <=> Fumarate [periplasm]

88. fumarate reversible transport via symport, periplasmatic (FUMt2rpp)
   Fumarate [periplasm] + proton [periplasm] <=> Fumarate [cytosol] + proton [cytosol]

89. D-gluconate diffusion extracellular to periplasm (GLCNtex)
   D-gluconate [extracellular space] <=> D-gluconate [periplasm]

90. D-gluconate transport via proton symport, reversible, periplasmatic (GLCNt2rpp)
   D-gluconate [periplasm] + proton [periplasm] <=> D-gluconate [cytosol] + proton [cytosol]

91. D-glucose diffusion extracellular to periplasm (GLC_Dtex)
   D-glucose [extracellular space] <=> D-glucose [periplasm]

92. D-glucose transport via ABC system, periplasmatic (GLCabcpp), EC 3.6.3.17
   ATP [cytosol] + D-glucose [periplasm] + Water [cytosol] => ADP [cytosol] + D-glucose [cytosol] + proton [cytosol] + hydrogenphosphate [cytosol]

93. L-glutamine diffusion extracellular to periplasm (GLN_Ltex)
   L-glutamine [extracellular space] <=> L-glutamine [periplasm]

94. L-glutamine transport via ABC system, periplasmatic (GLNabcpp), EC 3.6.3.21
   ATP [cytosol] + L-glutamine [periplasm] + Water [cytosol] => ADP [cytosol] + L-glutamine [cytosol] + proton [cytosol] + hydrogenphosphate [cytosol]

95. L-glutamate diffusion extracellular to periplasm (GLU_Ltex)
   L-glutamate [extracellular space] <=> L-glutamate [periplasm]

96. L-glutamate transport via ABC system, periplasmatic (GLUabcpp), EC 3.6.3.21
   ATP [cytosol] + L-glutamate [periplasm] + Water [cytosol] => ADP [cytosol] + L-glutamate [cytosol] + proton [cytosol] + hydrogenphosphate [cytosol]

97. L-glutamate transport via proton symport, reversible, periplasmatic (GLUt2rpp)
   L-glutamate [periplasm] + proton [periplasm] <=> L-glutamate [cytosol] + proton [cytosol]

98. Glycyl-L-asparagine diffusion extracellular to periplasm (GLYASNtex)
   Glycyl-L-asparagine [extracellular space] <=> Glycyl-L-asparagine [periplasm]

99. Glycyl-L-asparagine transport via ABC system, periplasmatic (GLYASNabcpp)
   ATP [cytosol] + Glycyl-L-asparagine [periplasm] + Water [cytosol] => ADP [cytosol] + Glycyl-L-asparagine [cytosol] + proton [cytosol] + hydrogenphosphate [cytosol]

100. Glycyl-L-aspartate diffusion extracellular to periplasm (GLYASPtex)
   Glycyl-L-aspartate [extracellular space] <=> Glycyl-L-aspartate [periplasm]

101. Glycyl-L-aspartate transport via ABC system, periplasmatic (GLYASPabcpp)
   ATP [cytosol] + Glycyl-L-aspartate [periplasm] + Water [cytosol] => ADP [cytosol] + Glycyl-L-aspartate [cytosol] + proton [cytosol] + hydrogenphosphate [cytosol]

102. glycine betaine diffusion extracellular to periplasm (GLYBtex)
   glycine betaine [extracellular space] <=> glycine betaine [periplasm]

103. Glycine betaine transport via ABC system, periplasmatic (GLYBabcpp)
   ATP [cytosol] + glycine betaine [periplasm] + Water [cytosol] => ADP [cytosol] + glycine betaine [cytosol] + proton [cytosol] + hydrogenphosphate [cytosol]

104. Glycerol 3-phosphate diffusion extracellular to periplasm (GLYC3Ptex)
   Glycerol 3-phosphate [extracellular space] <=> Glycerol 3-phosphate [periplasm]

105. sn-Glycerol 3-phosphate transport via ABC system, periplasmatic (GLYC3Pabcpp), EC 3.6.3.20
   ATP [cytosol] + Glycerol 3-phosphate [periplasm] + Water [cytosol] => ADP [cytosol] + Glycerol 3-phosphate [cytosol] + proton [cytosol] + hydrogenphosphate [cytosol]

106. Gly-Cys diffusion extracellular to periplasm (GLYCYStex)
   Gly-Cys [extracellular space] <=> Gly-Cys [periplasm]

107. Gly-Cys ABC transporter, periplasmatic (GLYCYSabcpp)
   ATP [cytosol] + Gly-Cys [periplasm] + Water [cytosol] => ADP [cytosol] + Gly-Cys [cytosol] + proton [cytosol] + hydrogenphosphate [cytosol]

108. Glycyl-L-glutamine diffusion extracellular to periplasm (GLYGLNtex)
   Glycyl-L-glutamine [extracellular space] <=> Glycyl-L-glutamine [periplasm]

109. Glycyl-L-glutamine transport via ABC system, periplasmatic (GLYGLNabcpp)
   ATP [cytosol] + Glycyl-L-glutamine [periplasm] + Water [cytosol] => ADP [cytosol] + Glycyl-L-glutamine [cytosol] + proton [cytosol] + hydrogenphosphate [cytosol]

110. Glycyl-L-glutamate diffusion extracellular to periplasm (GLYGLUtex)
   Glycyl-L-glutamate [extracellular space] <=> Glycyl-L-glutamate [periplasm]

111. Glycyl-L-glutamate transport via ABC system, periplasmatic (GLYGLUabcpp)
   ATP [cytosol] + Glycyl-L-glutamate [periplasm] + Water [cytosol] => ADP [cytosol] + Glycyl-L-glutamate [cytosol] + proton [cytosol] + hydrogenphosphate [cytosol]

112. Glycylleucine diffusion extracellular to periplasm (GLYLEUtex)
   Glycylleucine [extracellular space] <=> Glycylleucine [periplasm]

113. Transport of Glycylleucine by the Apical Pept1 Amino Acid Transporters, periplasmatic (GLYLEUPEPT1tcpp)
   Glycylleucine [periplasm] + proton [periplasm] => Glycylleucine [cytosol] + proton [cytosol]

114. Glycyl-L-methionine diffusion extracellular to periplasm (GLYMETtex)
   Glycyl-L-methionine [extracellular space] <=> Glycyl-L-methionine [periplasm]

115. Glycyl-L-methionine transport via ABC system, periplasmatic (GLYMETabcpp)
   ATP [cytosol] + Glycyl-L-methionine [periplasm] + Water [cytosol] => ADP [cytosol] + Glycyl-L-methionine [cytosol] + proton [cytosol] + hydrogenphosphate [cytosol]

116. Glycylphenylalanine diffusion extracellular to periplasm (GLYPHEtex)
   Glycylphenylalanine [extracellular space] <=> Glycylphenylalanine [periplasm]

117. Glycyl-L-phenylalanine transport via ABC system, periplasmatic (GLYPHEabcpp)
   ATP [cytosol] + Glycylphenylalanine [periplasm] + Water [cytosol] => ADP [cytosol] + Glycylphenylalanine [cytosol] + proton [cytosol] + hydrogenphosphate [cytosol]

118. Glycylproline diffusion extracellular to periplasm (GLYPROtex)
   Glycylproline [extracellular space] <=> Glycylproline [periplasm]

119. Glycyl-L-proline transport via ABC system, periplasmatic (GLYPROabcpp)
   ATP [cytosol] + Glycylproline [periplasm] + Water [cytosol] => ADP [cytosol] + Glycylproline [cytosol] + proton [cytosol] + hydrogenphosphate [cytosol]